AMP biosynthesis via de novo pathway in Prevotella heparinolytica

Class: Purine metabolism. Proteins placed by automatic annotation (unreviewed entries).

Sub-pathway: AMP from IMP
Step 1 of 2: adenylosuccinate synthase (EC 6.3.4.4). Genes: purA (EII33_03330, A0A3P2AB37)
  IMP + L-aspartate + GTP = N(6)-(1,2-dicarboxyethyl)-AMP + GDP + phosphate + 2 H(+) [RHEA:15753]
Step 2 of 2: adenylosuccinate lyase (EC 4.3.2.2). Genes: EII33_10750 (A0A3P2A133)
  (2S)-2-[5-amino-1-(5-phospho-beta-D-ribosyl)imidazole-4-carboxamido]succinate = 5-amino-1-(5-phospho-beta-D-ribosyl)imidazole-4-carboxamide + fumarate [RHEA:23920]
  N(6)-(1,2-dicarboxyethyl)-AMP = fumarate + AMP [RHEA:16853]
